Phosphatidylinositol phosphate biosynthesis in Geodermatophilus dictyosporus

Class: Phospholipid metabolism. Proteins placed by automatic annotation (unreviewed entries).

Member. Genes: SAMN05660464_3017 (A0A1I5PWR6)
  a CDP-1,2-diacyl-sn-glycerol + 1D-myo-inositol 3-phosphate = a 1,2-diacyl-sn-glycero-3-phospho-(1D-myo-inositol-3-phosphate) + CMP + H(+) [RHEA:60504]
  1,2-di-(9Z-octadecenoyl)-sn-glycero-3-cytidine-5'-diphosphate + 1D-myo-inositol 3-phosphate = 1,2-di-(9Z-octadecenoyl)-sn-glycero-3-phospho-(1D-myo-inositol-3-phosphate) + CMP + H(+) [RHEA:61216]
